MapMan bin: Carbohydrate metabolism > oligosaccharide metabolism > galactinol-sucrose galactosyltransferase
Species: Phyllostachys edulis
Database: MapMan bin assignment (PLAZA 5.0)
Identifier: 3.4.5
Parent bin: Carbohydrate metabolism > oligosaccharide metabolism

Genes assigned to this bin (2):
- PH02Gene07569
- PH02Gene12725
